MapMan bin: Protein homeostasis > ubiquitin-proteasome system > ubiquitin-fold protein deconjugation > ubiquitin deconjugation > OTU deubiquitinase activities > deubiquitinase (OTU5)
Species: Asparagus officinalis
Database: MapMan bin assignment (PLAZA 5.0)
Identifier: 19.2.3.1.2.4
Parent bin: Protein homeostasis > ubiquitin-proteasome system > ubiquitin-fold protein deconjugation > ubiquitin deconjugation > OTU deubiquitinase activities

Genes assigned to this bin (1):
- evm.TU.AsparagusV1_06.1934.V1.1
